PpGpp biosynthesis in Ferrimonas marina

Class: Purine metabolism. Proteins placed by automatic annotation (unreviewed entries).

Sub-pathway: ppGpp from GDP
Step 1 of 1: guanosine-3',5'-bis(diphosphate) 3'-diphosphatase (EC 3.1.7.2). Genes: SAMN02745129_0095 (A0A1M5ZAC5)
  guanosine 3',5'-bis(diphosphate) + H2O = GDP + diphosphate + H(+) [RHEA:14253]
